MapMan bin: Photosynthesis > CAM/C4 photosynthesis > phosphoenolpyruvate (PEP) carboxylase activity > PEP carboxylase regulatory kinase (PPCK)
Species: Lactuca sativa
Database: MapMan bin assignment (PLAZA 5.0)
Identifier: 1.4.1.2
Parent bin: Photosynthesis > CAM/C4 photosynthesis > phosphoenolpyruvate (PEP) carboxylase activity

Genes assigned to this bin (3):
- Lsat_1_v5_gn_0_401
- Lsat_1_v5_gn_2_107961
- Lsat_1_v5_gn_8_2820
